Pathway: C5-Branched dibasic acid metabolism - Mycolicibacterium aurum
KEGG pathway mauu00660
Organism: Mycolicibacterium aurum (Prokaryotes > Bacteria > Actinomycetota > Mycolicibacterium)
Derived from the reference map by orthology, which does not show that the pathway is active here.
Class: Metabolism > Carbohydrate metabolism

Isoleucine biosynthesis, pyruvate => 2-oxobutanoate (module M00535, partly present):
1. Pyruvate => (R)-2-Methylmalate. Reaction R07399. No gene is listed for this step.
2. (R)-2-Methylmalate <=> 2-Methylmaleate. (R)-2-Methylmalate <=> 2-Methylmaleate + H2O (R03896, EC 4.2.1.35). Catalysed by 3-isopropylmalate/(R)-2-methylmalate dehydratase large subunit: leuC (NCTC10437_01988); 3-isopropylmalate/(R)-2-methylmalate dehydratase small subunit: leuD (NCTC10437_01989).
3. 2-Methylmaleate <=> D-erythro-3-Methylmalate. 2-Methylmaleate + H2O <=> D-erythro-3-Methylmalate (R03898, EC 4.2.1.35). Catalysed by 3-isopropylmalate/(R)-2-methylmalate dehydratase large subunit: leuC; 3-isopropylmalate/(R)-2-methylmalate dehydratase small subunit: leuD.
4. D-erythro-3-Methylmalate <=> 2-Oxobutanoate. 2-Oxobutanoate + CO2 + NADH + H+ <=> D-erythro-3-Methylmalate + NAD+ (R00994, EC 1.1.1.85). Catalysed by 3-isopropylmalate dehydrogenase: leuB (NCTC10437_01980).

Further reactions:
- Pyruvate => (S)-2-Acetolactate. (S)-2-Acetolactate + CO2 <=> 2 Pyruvate (R00226, EC 2.2.1.6). Catalysed by acetolactate synthase I/II/III large subunit: ilvB (NCTC10437_00161), ilvB1 (NCTC10437_01973), budB (NCTC10437_02197), oxc (NCTC10437_04671), mdlC_2 (NCTC10437_04975); acetolactate synthase I/III small subunit: ilvH (NCTC10437_01974).
- Itaconate <=> Itaconyl-CoA. ATP + Itaconate + CoA <=> ADP + Orthophosphate + Itaconyl-CoA (R02404, EC 6.2.1.5). Catalysed by succinyl-CoA synthetase alpha subunit: sucD_1 (NCTC10437_04586); succinyl-CoA synthetase beta subunit: sucC (NCTC10437_04587).
- Itaconyl-CoA <=> Itaconate. Succinyl-CoA + Itaconate <=> Succinate + Itaconyl-CoA (R02407, EC 2.8.3.-). Catalysed by itaconate CoA-transferase: frc_10 (NCTC10437_03952).
- (S)-2-Methylmalate <=> (3S)-Citramalyl-CoA. Succinyl-CoA + (S)-2-Methylmalate <=> Succinate + (3S)-Citramalyl-CoA (R03154, EC 2.8.3.22). Catalysed by itaconate CoA-transferase: frc_10.
